L-tryptophan degradation via kynurenine pathway in Paracoccus aestuarii

Class: Amino-acid degradation. Proteins placed by automatic annotation (unreviewed entries).

Sub-pathway: L-kynurenine from L-tryptophan
Step 1 of 2: tryptophan 2,3-dioxygenase (EC 1.13.11.11). Genes: kynA (D3P06_13675, A0A418ZSL9)
  L-tryptophan + O2 = N-formyl-L-kynurenine [RHEA:24536]
